# Fatty acid degradation - Chitinibacter bivalviorum
KEGG pathway chiz00071
Organism: Chitinibacter bivalviorum (Prokaryotes > Bacteria > Betaproteobacteria > Chitinibacter)
Genes are placed on KEGG's reference pathway by orthology. The organism may not use every step.
Class: Metabolism > Lipid metabolism

## beta-Oxidation (module M00087, partly present)
1) Palmitoyl-CoA => trans-Hexadec-2-enoyl-CoA. Palmitoyl-CoA + FAD <=> trans-Hexadec-2-enoyl-CoA + FADH2 (R01279, EC 1.3.99.-). Catalysed by acyl-CoA dehydrogenase: HQ393_06130.
2) trans-Hexadec-2-enoyl-CoA <=> (S)-3-Hydroxyhexadecanoyl-CoA. Reaction R04738. No gene is listed for this step.
3) (S)-3-Hydroxyhexadecanoyl-CoA <=> 3-Oxopalmitoyl-CoA. (S)-3-Hydroxyhexadecanoyl-CoA + NAD+ <=> 3-Oxopalmitoyl-CoA + NADH + H+ (R04737, EC 1.1.1.35). Catalysed by 3-hydroxyacyl-CoA dehydrogenase: HQ393_06120.
4) 3-Oxopalmitoyl-CoA <=> Tetradecanoyl-CoA + Acetyl-CoA. Tetradecanoyl-CoA + Acetyl-CoA <=> CoA + 3-Oxopalmitoyl-CoA (R03991, EC 2.3.1.16). Catalysed by acetyl-CoA acyltransferase: HQ393_06115.
5) Tetradecanoyl-CoA => trans-Tetradec-2-enoyl-CoA. Tetradecanoyl-CoA + FAD <=> trans-Tetradec-2-enoyl-CoA + FADH2 (R03990, EC 1.3.99.-). Catalysed by acyl-CoA dehydrogenase: HQ393_06130.
6) trans-Tetradec-2-enoyl-CoA <=> (S)-3-Hydroxytetradecanoyl-CoA. Reaction R04740. No gene is listed for this step.
7) (S)-3-Hydroxytetradecanoyl-CoA <=> 3-Oxotetradecanoyl-CoA. (S)-3-Hydroxytetradecanoyl-CoA + NAD+ <=> 3-Oxotetradecanoyl-CoA + NADH (R04739, EC 1.1.1.35). Catalysed by 3-hydroxyacyl-CoA dehydrogenase: HQ393_06120.
8) 3-Oxotetradecanoyl-CoA <=> Lauroyl-CoA + Acetyl-CoA. Lauroyl-CoA + Acetyl-CoA <=> CoA + 3-Oxotetradecanoyl-CoA (R03858, EC 2.3.1.16). Catalysed by acetyl-CoA acyltransferase: HQ393_06115.
9) Lauroyl-CoA => 2-trans-Dodecenoyl-CoA. Lauroyl-CoA + FAD <=> 2-trans-Dodecenoyl-CoA + FADH2 (R03857, EC 1.3.99.-). Catalysed by acyl-CoA dehydrogenase: HQ393_06130.
10) 2-trans-Dodecenoyl-CoA <=> (S)-3-Hydroxydodecanoyl-CoA. Reaction R04170. No gene is listed for this step.
11) (S)-3-Hydroxydodecanoyl-CoA <=> 3-Oxododecanoyl-CoA. (S)-3-Hydroxydodecanoyl-CoA + NAD+ <=> 3-Oxododecanoyl-CoA + NADH + H+ (R04741, EC 1.1.1.35). Catalysed by 3-hydroxyacyl-CoA dehydrogenase: HQ393_06120.
12) 3-Oxododecanoyl-CoA <=> Decanoyl-CoA + Acetyl-CoA. Decanoyl-CoA + Acetyl-CoA <=> CoA + 3-Oxododecanoyl-CoA (R04742, EC 2.3.1.16). Catalysed by acetyl-CoA acyltransferase: HQ393_06115.
13) Decanoyl-CoA => trans-Dec-2-enoyl-CoA. Decanoyl-CoA + FAD <=> trans-Dec-2-enoyl-CoA + FADH2 (R04754, EC 1.3.99.-). Catalysed by acyl-CoA dehydrogenase: HQ393_06130.
14) trans-Dec-2-enoyl-CoA <=> (S)-Hydroxydecanoyl-CoA. Reaction R04744. No gene is listed for this step.
15) (S)-Hydroxydecanoyl-CoA <=> 3-Oxodecanoyl-CoA. (S)-Hydroxydecanoyl-CoA + NAD+ <=> 3-Oxodecanoyl-CoA + NADH + H+ (R04743, EC 1.1.1.35). Catalysed by 3-hydroxyacyl-CoA dehydrogenase: HQ393_06120.
16) 3-Oxodecanoyl-CoA <=> Octanoyl-CoA + Acetyl-CoA. Octanoyl-CoA + Acetyl-CoA <=> CoA + 3-Oxodecanoyl-CoA (R03778, EC 2.3.1.16). Catalysed by acetyl-CoA acyltransferase: HQ393_06115.
17) Octanoyl-CoA => trans-Oct-2-enoyl-CoA. Octanoyl-CoA + FAD <=> trans-Oct-2-enoyl-CoA + FADH2 (R03777, EC 1.3.99.-). Catalysed by acyl-CoA dehydrogenase: HQ393_06130.
18) trans-Oct-2-enoyl-CoA <=> (S)-3-Hydroxyoctanoyl-CoA. Reaction R04746. No gene is listed for this step.
19) (S)-3-Hydroxyoctanoyl-CoA <=> 3-Oxooctanoyl-CoA. (S)-3-Hydroxyoctanoyl-CoA + NAD+ <=> 3-Oxooctanoyl-CoA + NADH + H+ (R04745, EC 1.1.1.35). Catalysed by 3-hydroxyacyl-CoA dehydrogenase: HQ393_06120.
20) 3-Oxooctanoyl-CoA <=> Hexanoyl-CoA + Acetyl-CoA. Hexanoyl-CoA + Acetyl-CoA <=> CoA + 3-Oxooctanoyl-CoA (R04747, EC 2.3.1.16). Catalysed by acetyl-CoA acyltransferase: HQ393_06115.
21) Hexanoyl-CoA => trans-Hex-2-enoyl-CoA. Hexanoyl-CoA + FAD <=> trans-Hex-2-enoyl-CoA + FADH2 (R04751, EC 1.3.99.-). Catalysed by acyl-CoA dehydrogenase: HQ393_06130.
22) trans-Hex-2-enoyl-CoA <=> (S)-Hydroxyhexanoyl-CoA. Reaction R04749. No gene is listed for this step.
23) (S)-Hydroxyhexanoyl-CoA <=> 3-Oxohexanoyl-CoA. (S)-Hydroxyhexanoyl-CoA + NAD+ <=> 3-Oxohexanoyl-CoA + NADH + H+ (R04748, EC 1.1.1.35). Catalysed by 3-hydroxyacyl-CoA dehydrogenase: HQ393_06120.
24) 3-Oxohexanoyl-CoA <=> Butanoyl-CoA + Acetyl-CoA. Acetyl-CoA + Butanoyl-CoA <=> CoA + 3-Oxohexanoyl-CoA (R01177, EC 2.3.1.16, 2.3.1.9). Catalysed by acetyl-CoA C-acetyltransferase: HQ393_05910; acetyl-CoA acyltransferase: HQ393_06115.
25) Butanoyl-CoA => Crotonoyl-CoA. Butanoyl-CoA + FAD <=> FADH2 + Crotonoyl-CoA (R01175, EC 1.3.99.-). Catalysed by acyl-CoA dehydrogenase: HQ393_06130.
26) Crotonoyl-CoA <=> (S)-3-Hydroxybutanoyl-CoA. Reaction R03026. No gene is listed for this step.
27) (S)-3-Hydroxybutanoyl-CoA <=> Acetoacetyl-CoA. (S)-3-Hydroxybutanoyl-CoA + NAD+ <=> Acetoacetyl-CoA + NADH + H+ (R01975, EC 1.1.1.35). Catalysed by 3-hydroxyacyl-CoA dehydrogenase: HQ393_06120.
28) Acetoacetyl-CoA <=> Acetyl-CoA. 2 Acetyl-CoA <=> CoA + Acetoacetyl-CoA (R00238, EC 2.3.1.16, 2.3.1.9). Catalysed by acetyl-CoA C-acetyltransferase: HQ393_05910; acetyl-CoA acyltransferase: HQ393_06115.

## Further reactions
* Hexadecanoic acid <=> Palmitoyl-CoA. ATP + Hexadecanoic acid + CoA <=> AMP + Palmitoyl-CoA + Diphosphate (R01280, EC 6.2.1.3). Catalysed by long-chain-fatty-acid---CoA ligase: HQ393_05405.
* Acyl-carrier protein + Long-chain fatty acid <=> Long-chain acyl-[acyl-carrier protein]. ATP + Long-chain fatty acid + Acyl-carrier protein <=> AMP + Diphosphate + Long-chain acyl-[acyl-carrier protein] (R01406, EC 6.2.1.20). Catalysed by acyl-[acyl-carrier-protein]-phospholipid O-acyltransferase / long-chain-fatty-acid--[acyl-carrier-protein] ligase: aas (HQ393_13780).
* Primary alcohol <=> Aldehyde. Primary alcohol + NAD+ <=> Aldehyde + NADH + H+ (R00623, EC 1.1.1.1). Catalysed by acetaldehyde dehydrogenase / alcohol dehydrogenase: adhE (HQ393_04670); alcohol dehydrogenase: yiaY (HQ393_12410).
* Oxidized rubredoxin => Reduced rubredoxin. 2 Reduced rubredoxin + NAD+ + H+ <=> 2 Oxidized rubredoxin + NADH (R02000, EC 1.18.1.1). Catalysed by rubredoxin---NAD+ reductase: HQ393_07450.

## Modules complete in this genome
* beta-Oxidation, acyl-CoA synthesis (M00086)
